# Lipid metabolism > lipid degradation > triacylglycerol lipase activities > diacyl-/triacylglycerol lipase activities > lipase (OBL)

Organism: Acer truncatum
Source: MapMan bin assignment (PLAZA 5.0)

Genes assigned to this bin (8):
Atru.chr1.4177, Atru.chr1.4178, Atru.chr13.708, Atru.chr13.709, Atru.chr3.314, Atru.chr3.315, Atru.chr3.316, Atru.chr3.321

Identifier: 5.7.1.2.3
Parent bin: Lipid metabolism > lipid degradation > triacylglycerol lipase activities > diacyl-/triacylglycerol lipase activities
